Organism: Oryza sativa ssp. indica
Source: MapMan bin assignment (PLAZA 5.0)

Genes assigned to this bin (1):
- OsR498G0816272000.01

MapMan bin: Solute transport > carrier-mediated transport > ZIP family > metal cation transporter (IAR)
Identifier: 24.2.11.3
Parent bin: Solute transport > carrier-mediated transport > ZIP family
